Pathway: Amino sugar and nucleotide sugar metabolism - Megalobrama amblycephala (Wuchang bream)
KEGG pathway mamb00520
Organism: Megalobrama amblycephala (Wuchang bream) (Eukaryotes > Animals > Fishes > Cypriniformes)
Genes are placed on KEGG's reference pathway by orthology. The organism may not use every step.
Class: Metabolism > Glycan biosynthesis and metabolism

UDP-GlcNAc biosynthesis, eukaryotes, Fru-6P => UDP-GlcNAc (module M00892, complete in this genome):
1. D-Fructose 6-phosphate => D-Glucosamine 6-phosphate. L-Glutamine + D-Fructose 6-phosphate <=> L-Glutamate + D-Glucosamine 6-phosphate (R00768, EC 2.6.1.16). Catalysed by glutamine---fructose-6-phosphate transaminase (isomerizing): gfpt2 (125252610), gfpt1 (125280357).
2. D-Glucosamine 6-phosphate => N-Acetyl-D-glucosamine 6-phosphate. Acetyl-CoA + D-Glucosamine 6-phosphate <=> CoA + N-Acetyl-D-glucosamine 6-phosphate (R02058, EC 2.3.1.4). Catalysed by glucosamine-phosphate N-acetyltransferase: gnpnat1 (125268472).
3. N-Acetyl-D-glucosamine 6-phosphate <=> N-Acetyl-alpha-D-glucosamine 1-phosphate (R08193, EC 5.4.2.3). Catalysed by phosphoacetylglucosamine mutase: pgm3 (125246076).
4. N-Acetyl-alpha-D-glucosamine 1-phosphate => UDP-N-acetyl-alpha-D-glucosamine. UTP + N-Acetyl-alpha-D-glucosamine 1-phosphate <=> Diphosphate + UDP-N-acetyl-alpha-D-glucosamine (R00416, EC 2.7.7.23). Catalysed by UDP-N-acetylglucosamine/UDP-N-acetylgalactosamine diphosphorylase: uap1l1 (125266800), uap1 (125274025).

UDP-Glc biosynthesis, Glc => UDP-Glc (module M00549, complete in this genome):
1. alpha-D-Glucose => alpha-D-Glucose 6-phosphate. ATP + alpha-D-Glucose <=> ADP + alpha-D-Glucose 6-phosphate (R01786, EC 2.7.1.1, 2.7.1.2). Catalysed by hexokinase: hk2 (125267357), hkdc1 (125276845), hk1 (125276846); glucokinase: gck (125280380).
2. alpha-D-Glucose 6-phosphate <=> D-Glucose 1-phosphate. D-Glucose 1-phosphate <=> alpha-D-Glucose 6-phosphate (R00959, EC 5.4.2.2). Catalysed by phosphoglucomutase: 125250112, pgm1 (125273976); phosphoglucomutase / phosphopentomutase: pgm2 (125272572).
3. D-Glucose 1-phosphate <=> UDP-glucose. UTP + D-Glucose 1-phosphate <=> Diphosphate + UDP-glucose (R00289, EC 2.7.7.9). Catalysed by UTP--glucose-1-phosphate uridylyltransferase: ugp2b (125268776), ugp2a (125271913).

GDP-Man biosynthesis, Man => GDP-Man (module M01015, complete in this genome):
1. D-Mannose => D-Mannose 6-phosphate. ATP + D-Mannose <=> ADP + D-Mannose 6-phosphate (R01326, EC 2.7.1.1). Catalysed by hexokinase: hk2, hkdc1, hk1.
2. D-Mannose 6-phosphate <=> D-Mannose 1-phosphate (R01818, EC 5.4.2.8). Catalysed by phosphomannomutase: pmm1 (125262673), pmm2 (125272742).
3. D-Mannose 1-phosphate <=> GDP-mannose. GTP + D-Mannose 1-phosphate <=> Diphosphate + GDP-mannose (R00885, EC 2.7.7.13). Catalysed by mannose-1-phosphate guanylyltransferase: gmppb (125253106), gmppaa (125270043), gmppab (125274304).

UDP-Gal biosynthesis, Gal => UDP-Gal (module M00554, complete in this genome):
1. alpha-D-Galactose => alpha-D-Galactose 1-phosphate. ATP + alpha-D-Galactose <=> ADP + alpha-D-Galactose 1-phosphate (R01092, EC 2.7.1.6). Catalysed by galactokinase: galk1 (125255856).
2. alpha-D-Galactose 1-phosphate <=> UDP-alpha-D-galactose. UDP-glucose + alpha-D-Galactose 1-phosphate <=> D-Glucose 1-phosphate + UDP-alpha-D-galactose (R00955, EC 2.7.7.12). Catalysed by UDPglucose--hexose-1-phosphate uridylyltransferase: galt (125258363).

UDP-Xyl/L-Ara biosynthesis, UDP-Glc => UDP-Xyl => UDP-L-Ala (module M00997, partly present):
1. UDP-glucose => UDP-glucuronate. UDP-glucose + H2O + 2 NAD+ <=> UDP-glucuronate + 2 NADH + 2 H+ (R00286, EC 1.1.1.22). Catalysed by UDPglucose 6-dehydrogenase: ugdh (125272658).
2. UDP-glucuronate => UDP-D-xylose. UDP-glucuronate <=> UDP-D-xylose + CO2 (R01384, EC 4.1.1.35). Catalysed by UDP-glucuronate decarboxylase: uxs1 (125269995).
3. UDP-D-xylose <=> UDP-L-arabinose. Reaction R01473. No gene is listed for this step.

Further reactions:
N-Acetyl-alpha-D-galactosamine 1-phosphate <=> UDP-N-acetyl-D-galactosamine. UTP + N-Acetyl-alpha-D-galactosamine 1-phosphate <=> Diphosphate + UDP-N-acetyl-D-galactosamine (R10183, EC 2.7.7.83). Catalysed by UDP-N-acetylglucosamine/UDP-N-acetylgalactosamine diphosphorylase: uap1l1, uap1.
N-Acetyl-D-glucosamine => N-Acetyl-D-glucosamine 6-phosphate. ATP + N-Acetyl-D-glucosamine <=> ADP + N-Acetyl-D-glucosamine 6-phosphate (R01201, EC 2.7.1.59). Catalysed by N-acetylglucosamine kinase: nagk (125265621).
D-Fructose 6-phosphate <=> D-Mannose 6-phosphate. D-Mannose 6-phosphate <=> D-Fructose 6-phosphate (R00772, EC 5.3.1.8). Catalysed by mannose-6-phosphate isomerase: mpi (125248016).
UDP-glucose <=> UDP-alpha-D-galactose (R00291, EC 5.1.3.2). Catalysed by UDP-glucose 4-epimerase: gale (125268685).
L-Fucose => L-Fucose 1-phosphate. ATP + L-Fucose <=> ADP + L-Fucose 1-phosphate (R03161, EC 2.7.1.52). Catalysed by fucokinase: 125247452.
D-Glucuronate => D-Glucuronate 1-phosphate. ATP + D-Glucuronate <=> ADP + D-Glucuronate 1-phosphate (R01476, EC 2.7.1.43). Catalysed by glucuronokinase: 125248984.
D-Glucosamine 6-phosphate => D-Fructose 6-phosphate. D-Glucosamine 6-phosphate + H2O <=> D-Fructose 6-phosphate + Ammonia (R00765, EC 3.5.99.6). Catalysed by glucosamine-6-phosphate deaminase: gnpda1 (125258953), gnpda2 (125266878).
UDP-N-acetyl-alpha-D-glucosamine => Chitin. UDP-N-acetyl-alpha-D-glucosamine + Chitin <=> UDP + Chitin (R02335, EC 2.4.1.16). Catalysed by chitin synthase: 125254822, 125254823, chs1 (125277560).
Chitin => N-Acetyl-D-glucosamine. Chitin + H2O <=> N-Acetyl-D-glucosamine + Chitin (R01206, EC 3.2.1.14). Catalysed by chitinase: chia.1 (125256657), 125257023, 125257060, ovgp1 (125257146), 125259636, 125259638, 125260374.
N-Acetyl-D-glucosamine <=> N-Acetyl-D-mannosamine (R01207, EC 5.1.3.8). Catalysed by N-acylglucosamine 2-epimerase: 125280214.
N-Acetyl-D-mannosamine => N-Acetyl-D-mannosamine 6-phosphate. ATP + N-Acetyl-D-mannosamine <=> ADP + N-Acetyl-D-mannosamine 6-phosphate (R02705, EC 2.7.1.60). Catalysed by bifunctional UDP-N-acetylglucosamine 2-epimerase / N-acetylmannosamine kinase: gne (125272476).
N-Acetyl-D-glucosamine 6-phosphate => D-Glucosamine 6-phosphate. N-Acetyl-D-glucosamine 6-phosphate + H2O <=> D-Glucosamine 6-phosphate + Acetate (R02059, EC 3.5.1.25). Catalysed by N-acetylglucosamine-6-phosphate deacetylase: amdhd2 (125266725).
D-Glucosamine => D-Glucosamine 6-phosphate. ATP + D-Glucosamine <=> ADP + D-Glucosamine 6-phosphate (R01961, EC 2.7.1.1). Catalysed by hexokinase: hk2, hkdc1, hk1.
Chitin => Chitobiose. Chitin + H2O <=> Chitobiose + Chitin (R02334, EC 3.2.1.14). Catalysed by chitinase: chia.1, 125257023, 125257060, ovgp1, 125259636, 125259638, 125260374.
Chitobiose => N-Acetyl-D-glucosamine. Chitobiose + H2O <=> 2 N-Acetyl-D-glucosamine (R00022, EC 3.2.1.52). Catalysed by hexosaminidase: hexa (125247551), hexb (125267158).
alpha-D-Glucose 6-phosphate <=> beta-D-Fructose 6-phosphate (R02740, EC 5.3.1.9). Catalysed by glucose-6-phosphate isomerase: gpia (125247361), gpib (125254413).
alpha-D-Glucose 6-phosphate <=> D-Fructose 6-phosphate (R13199, EC 5.3.1.9). Catalysed by glucose-6-phosphate isomerase: gpia, gpib.
D-Fructose => D-Fructose 6-phosphate. ATP + D-Fructose <=> ADP + D-Fructose 6-phosphate (R00760, EC 2.7.1.1). Catalysed by hexokinase: hk2, hkdc1, hk1.
N-Acetyl-D-galactosamine => N-Acetyl-alpha-D-galactosamine 1-phosphate. N-Acetyl-D-galactosamine + ATP <=> N-Acetyl-alpha-D-galactosamine 1-phosphate + ADP (R08967, EC 2.7.1.157). Catalysed by N-acetylgalactosamine kinase: galk2 (125246772).

Modules complete in this genome:
UDP-Glc biosynthesis, Glc => UDP-Glc (M00549)
UDP-Gal biosynthesis, Gal => UDP-Gal (M00554)
UDP-GlcNAc biosynthesis, eukaryotes, Fru-6P => UDP-GlcNAc (M00892)
UDP-GlcNAc biosynthesis, GlcNAc => UDP-GlcNAc (M01003)
GDP-Man biosynthesis, Man => GDP-Man (M01015)
GDP-Man biosynthesis, Fru-6P => GDP-Man (M01000)
